Chromatin organisation > post-translational histone modification > histone deacetylation > HD1 histone deacetylase family
Marchantia polymorpha, MapMan bin assignment (PLAZA 5.0)

Identifier: 12.3.2.1
Parent bin: Chromatin organisation > post-translational histone modification > histone deacetylation
Child terms with annotated genes: Chromatin organisation > post-translational histone modification > histone deacetylation > HD1 histone deacetylase family > class-I histone deacetylase activities (11); Chromatin organisation > post-translational histone modification > histone deacetylation > HD1 histone deacetylase family > class-II histone deacetylase (4); Chromatin organisation > post-translational histone modification > histone deacetylation > HD1 histone deacetylase family > class-III histone deacetylase (2)

Chromatin organisation > post-translational histone modification > histone deacetylation > HD1 histone deacetylase family > class-I histone deacetylase activities (11):
- Mapoly0214s0003
- Mapoly0024s0027
- Mapoly0107s0034
- Mapoly0076s0044
- Mapoly0007s0276
- Mapoly0629s0001
- Mapoly0128s0032
- Mapoly0050s0019
- Mapoly0104s0042
- Mapoly0001s0480
- Mapoly0086s0082

Chromatin organisation > post-translational histone modification > histone deacetylation > HD1 histone deacetylase family > class-II histone deacetylase (4):
- Mapoly0001s0348
- Mapoly0029s0117
- Mapoly0049s0028
- Mapoly0214s0003

Chromatin organisation > post-translational histone modification > histone deacetylation > HD1 histone deacetylase family > class-III histone deacetylase (2):
- Mapoly0004s0154
- Mapoly0007s0200
